Sterol Biosynthesis in Bifidobacterium commune R 52791
Subsystem of EMBL GEMs Bifidobacterium commune R 52791, a genome-scale metabolic model of Bifidobacterium commune R 52791. It holds 6 reactions and 2 genes.
The model file names no subsystems; reactions are grouped by the subsystem or pathway that their identifiers have in BiGG, VMH, KEGG or MetaCyc, so a group may be only a fragment of its pathway.

reaction | equation | compartment | EC | gene rule | PMID
MEVK1: Mevalonate kinase  atp | ATP + R Mevalonate => ADP + H+ + R 5 Phosphomevalonate | cytosol | 2.7.1.36 | WP_091848078.1 | -
PMEVK: Phosphomevalonate kinase | ATP + R 5 Phosphomevalonate => ADP + R 5 Diphosphomevalonate | cytosol | 2.7.4.2 | - | -
DPMVD: Diphosphomevalonate decarboxylase | ATP + R 5 Diphosphomevalonate => ADP + CO2 + Isopentenyl diphosphate + Phosphate | cytosol | 4.1.1.33 | WP_091848079.1 | -
MEVK2: Mevalonate kinase  ctp | CTP + R Mevalonate => CDP + H+ + R 5 Phosphomevalonate | cytosol | 2.7.1.36 | WP_091848078.1 | -
MEVK3: Mevalonate kinase  gtp | GTP + R Mevalonate => GDP + H+ + R 5 Phosphomevalonate | cytosol | 2.7.1.36 | WP_091848078.1 | -
MEVK4: Mevalonate kinase  utp | UTP + R Mevalonate => H+ + UDP + R 5 Phosphomevalonate | cytosol | 2.7.1.36 | WP_091848078.1 | -

Genes: WP_091848079.1, WP_091848078.1